A KEGG organism pathway
Organism: Marinivivus vitaminiproducens (Prokaryotes > Bacteria > Alphaproteobacteria > Marinivivus)
The steps and any description are KEGG's general ones. This genome's genes are matched to them by orthology.
Only part of this genome's gene assignments is listed here.

## Reactions
  (S)-1-Pyrroline-5-carboxylate <=> L-Glutamate. (S)-1-Pyrroline-5-carboxylate + NAD+ + 2 H2O <=> L-Glutamate + NADH + H+ (R00707, EC 1.2.1.88). Catalysed by RHH-type transcriptional regulator, proline utilization regulon repressor / proline dehydrogenase / delta 1-pyrroline-5-carboxylate dehydrogenase: putA (P4R82_18645).
  (S)-1-Pyrroline-5-carboxylate <=> L-Glutamate. (S)-1-Pyrroline-5-carboxylate + NADP+ + 2 H2O <=> L-Glutamate + NADPH + H+ (R00708, EC 1.2.1.88). Catalysed by RHH-type transcriptional regulator, proline utilization regulon repressor / proline dehydrogenase / delta 1-pyrroline-5-carboxylate dehydrogenase: putA.

The pathway described above: Alanine, aspartate and glutamate metabolism - Marinivivus vitaminiproducens
KEGG pathway mvp00250
Class: Metabolism > Amino acid metabolism
